Carbon fixation pathways in prokaryotes in Equus caballus
Subsystem of Path2Models BMID000000140317, a genome-scale metabolic model of Equus caballus. It holds 27 reactions and 54 genes.
The model assigns no subsystems; reactions are grouped by the KEGG pathway of their KEGG reaction, so a group may be only a fragment of its pathway. Arrows are two-way because the pipeline did not curate directions.

- ADP + phosphate + succinyl-CoA(5-) <-> CoA + succinate(2-) + ATP in the intracellular. Succinate:CoA ligase (ADP-forming) (EC 6.2.1.4, 6.2.1.5), encoded by SUCLA2 or SUCLG2 or SUCLG1. KEGG R00405.
- H(+) + succinate(2-) + FAD <-> H(+) + FADH2 + fumarate(2-) in the intracellular. Succinate:(acceptor) oxidoreductase (EC 1.3.5.1, 1.3.99.1), encoded by SDHA or SDHB or SDHC or SDHD. KEGG R00408.
- H2O + fumarate(2-) <-> (S)-malate in the intracellular. (S)-malate hydro-lyase (fumarate-forming) (EC 4.2.1.2), encoded by FH. KEGG R01082.
- H(+) + NADH(2-) + oxaloacetate <-> NAD(+) + (S)-malate in the intracellular. (S)-malate:NAD+ oxidoreductase (EC 1.1.1.299, 1.1.1.37, 1.1.1.38), encoded by MDH1 or MDH2. KEGG R00342.
- H(+) + NADH(2-) + acetoacetyl-CoA(4-) <-> (S)-3-hydroxybutanoyl-CoA(4-) + NAD(+) in the intracellular. (S)-3-Hydroxybutanoyl-CoA:NAD+ oxidoreductase (EC 1.1.1.157, 1.1.1.211, 1.1.1.35), encoded by EHHADH or HADH. KEGG R01975.
- H2O + crotonoyl-CoA(4-) <-> (S)-3-hydroxybutanoyl-CoA(4-) in the intracellular. (S)-3-Hydroxybutanoyl-CoA hydro-lyase (EC 4.2.1.-, 4.2.1.116, 4.2.1.17, 4.2.1.55), encoded by ECHS1 or EHHADH or HADHA. KEGG R03026.
- H(+) + NADH(2-) + (6R)-5,10-methylenetetrahydrofolate <-> 5-methyltetrahydrofolate(2-) + NAD(+) in the intracellular. 5-methyltetrahydrofolate:NAD+ oxidoreductase (EC 1.5.1.20), encoded by MTHFR. KEGG R07168.
- H2O + cis-aconitate(3-) <-> isocitrate(3-) in the intracellular. isocitrate hydro-lyase (cis-aconitate-forming) (EC 4.2.1.3), encoded by ACO2 or ACO1. KEGG R01900.
- CO(2) + 2-oxoglutarate + NADPH <-> NADP(+) + isocitrate(3-) in the intracellular. Isocitrate:NADP+ oxidoreductase (decarboxylating) (EC 1.1.1.42), encoded by IDH1 or IDH2 or IDH3B or IDH3G or IDH3A. KEGG R00267.
- H(+) + malonyl-CoA(5-) + NADPH <-> CoA + 3-oxopropanoate + NADP(+) in the intracellular. 3-oxopropanoate:NADP+ oxidoreductase (CoA-malonylating) (EC 1.2.1.-, 1.2.1.18, 1.2.1.75), encoded by ALDH6A1. KEGG R00740.
- (6R)-5,10-methylenetetrahydrofolate + NADP(+) <-> (6R)-5,10-methenyltetrahydrofolate + NADPH in the intracellular. 5,10-methylenetetrahydrofolate:NADP+ oxidoreductase (EC 1.5.1.5), encoded by MTHFD1 or MTHFD2 or MTHFD2L. KEGG R01220.
- H2O + (6R)-5,10-methenyltetrahydrofolate <-> H(+) + 10-formyltetrahydrofolate(2-) in the intracellular. 5,10-Methenyltetrahydrofolate 5-hydrolase (decyclizing) (EC 3.5.4.9, 6.3.4.3), encoded by MTHFD2 or MTHFD2L or MTHFD1. KEGG R01655.
- ATP + formate + (6S)-5,6,7,8-tetrahydrofolate <-> 10-formyltetrahydrofolate(2-) + ADP + phosphate in the intracellular. Formate:tetrahydrofolate ligase (ADP-forming) (EC 3.5.4.9, 6.3.4.3), encoded by MTHFD1 or MTHFD1L or GART or ATIC. KEGG R00943.
- H2O + cis-aconitate(3-) <-> citrate in the intracellular. citrate hydro-lyase (cis-aconitate-forming) (EC 4.2.1.3, 4.2.1.4), encoded by ACO2 or ACO1. KEGG R01325.
- CoA + citrate + ATP <-> acetyl-CoA(4-) + oxaloacetate + ADP + phosphate in the intracellular. acetyl-CoA:oxaloacetate C-acetyltransferase [(pro-S)-carboxymethyl-forming, ADP-phosphorylating] (EC 2.3.3.8, 4.1.3.6), encoded by ACLY or CS. KEGG R00352.
- diphosphate(3-) + AMP + acetyl-CoA(4-) <-> CoA + acetate + ATP in the intracellular. Acetate:CoA ligase (AMP-forming) (EC 6.2.1.1), encoded by ACSS2 or ACSS1. KEGG R00235.
- CoA + acetoacetyl-CoA(4-) <-> 2 acetyl-CoA(4-) in the intracellular. Acetyl-CoA:acetyl-CoA C-acetyltransferase (EC 2.3.1.16, 2.3.1.9), encoded by ACAT2 or ACAT1. KEGG R00238.
- H(+) + malonyl-CoA(5-) + ADP + phosphate <-> acetyl-CoA(4-) + ATP + bicarbonate in the intracellular. Acetyl-CoA:carbon-dioxide ligase (ADP-forming) (EC 6.4.1.2), encoded by ACACB or ACACA. KEGG R00742.
- pyruvate + ATP + bicarbonate <-> H(+) + oxaloacetate + ADP + phosphate in the intracellular. Pyruvate:carbon-dioxide ligase (ADP-forming) (EC 6.4.1.1), encoded by PC. KEGG R00344.
- H(+) + oxaloacetate + phosphate <-> CO(2) + H2O + phosphoenolpyruvate in the intracellular. phosphate:oxaloacetate carboxy-lyase (adding phosphate;phosphoenolpyruvate-forming) (EC 4.1.1.31), encoded by PCK2 or PCK1. KEGG R00345.
- H(+) + CO(2) + reduced ferredoxin + acetyl-CoA(4-) <-> CoA + oxidized ferredoxin + pyruvate in the intracellular. pyruvate:ferredoxin 2-oxidoreductase (CoA-acetylating) (EC 1.2.7.-, 1.2.7.1), encoded by PDHB or DLD or PDHA1 or PDHX or DLAT. KEGG R01196.
- 2 H(+) + CO(2) + 2 reduced ferredoxin + succinyl-CoA(5-) <-> CoA + 2 oxidized ferredoxin + 2-oxoglutarate in the intracellular. 2-oxoglutarate:ferredoxin oxidoreductase (decarboxylating) (EC 1.2.7.3), encoded by DLD or OGDHL or DLST or OGDH. KEGG R01197.
- H2O + pyruvate + ATP <-> 2 H(+) + AMP + phosphoenolpyruvate + phosphate in the intracellular. ATP:pyruvate,water phosphotransferase (EC 2.7.9.2), encoded by PKLR or PKM. KEGG R00199.
- H(+) + (S)-methylmalonyl-CoA(5-) + ADP + phosphate <-> ATP + bicarbonate + propionyl-CoA(4-) in the intracellular. Propanoyl-CoA:carbon-dioxide ligase (ADP-forming) (EC 6.4.1.3), encoded by PCCA or PCCB. KEGG R01859.
- succinyl-CoA(5-) <-> (R)-methylmalonyl-CoA(5-) in the intracellular. (R)-Methylmalonyl-CoA CoA-carbonylmutase (EC 5.4.99.2), encoded by MMUT. KEGG R00833.
- (R)-methylmalonyl-CoA(5-) <-> (S)-methylmalonyl-CoA(5-) in the intracellular. Methylmalonyl-CoA epimerase (EC 5.1.99.1), encoded by MCEE. KEGG R02765.
- H2O + acryloyl-CoA(4-) <-> 3-hydroxypropanoyl-CoA(4-) in the intracellular. 3-Hydroxypropionyl-CoA hydro-lyase (EC 4.2.1.116, 4.2.1.17), encoded by ECHS1 or EHHADH or HADHA. KEGG R03045.